# Phenylalanine metabolism - Mogibacterium diversum
KEGG pathway mdv00360
Organism: Mogibacterium diversum (Prokaryotes > Bacteria > Clostridia > Mogibacterium)
Genes are placed on KEGG's reference pathway by orthology. The organism may not use every step.
Class: Metabolism > Amino acid metabolism

Reactions
- Phenylpyruvate <=> L-Phenylalanine. L-Phenylalanine + 2-Oxoglutarate <=> Phenylpyruvate + L-Glutamate (R00694, EC 2.6.1.1, 2.6.1.57, 2.6.1.9). Catalysed by aspartate aminotransferase: C5Q96_05605; histidinol-phosphate aminotransferase: C5Q96_05905; aromatic-amino-acid transaminase: C5Q96_00430; aspartate aminotransferase: C5Q96_04700, C5Q96_00035.
